Calvin cycle in Rhodoblastus sphagnicola

Class: Carbohydrate biosynthesis. Proteins placed by automatic annotation (unreviewed entries).

Member: fructose-bisphosphate aldolase (EC 4.1.2.13). Genes: CCR94_20095 (A0A2S6MYU9), CCR94_12465 (A0A2S6N759)
  beta-D-fructose 1,6-bisphosphate = D-glyceraldehyde 3-phosphate + dihydroxyacetone phosphate [RHEA:14729]
